Organism: Triticum spelta subsp. spelta

Inferred computationally, by protein orthology, from the curated rice pathway; names of forms and residue numbers follow that pathway's proteins.

Steps, following the curated links (steps without a link are placed after those that make their inputs):

Reaction 1: Conversion of arginine to ornithine
Equation: H2O + L-Arg → Urea + L-Orn
Takes place in: mitochondrial matrix
Catalyst: Homologues of Arginase, arginase activity (EC 3.5.3.1)
Where:
  L-Arg = L-argininium(1+)
  L-Orn = L-ornithinium(1+)
  Homologues of Arginase = any of TraesTSP2D01G041100, TraesTSP2B01G051800
Next: step 2

Reaction 2: Conversion of ornithine to glutamate g-semialdehyde
Equation: L-Orn + 2OG → L-Glu5S + L-Glu
Takes place in: mitochondrial matrix
Catalyst: Homologues of Ornithine-oxo-acid-transaminase, L-ornithine transaminase activity (EC 2.6.1.13)
Where:
  2OG = 2-oxoglutarate(2-)
  L-Glu5S = L-glutamic 5-semialdehyde zwitterion
  L-Glu = L-glutamate(1-)
  Homologues of Ornithine-oxo-acid-transaminase = any of TraesTSP5A01G394300, TraesTSP5D01G417000, TraesTSP5B01G411500

Reaction 3: Conversion of P5C to L-Pro
Equation: 1PYR-5COOH + NAD(P)H + H+ → L-Pro + NAD(P)+
Takes place in: cytosol
Catalyst: Homologues of P5C reductase, pyrroline-5-carboxylate reductase activity (EC 1.5.1.2)
Where:
  1PYR-5COOH = (S)-1-pyrroline-5-carboxylate
  L-Pro = L-proline zwitterion
  Homologues of P5C reductase = any of TraesTSP3A01G521200, TraesTSP3D01G526700, TraesTSP3B01G584300

Reaction 4: Conversion of P5C to glutamate
Equation: 1PYR-5COOH + NAD+ → NADH + H+ + L-Glu
Takes place in: mitochondrial matrix
Catalyst: Homologues of P5C dehydrogenase, L-glutamate gamma-semialdehyde dehydrogenase (NAD+) activity (EC 1.2.1.88)
Where:
  Homologues of P5C dehydrogenase = any of TraesTSP1D01G396800, TraesTSP1B01G400100, TraesTSP1A01G388000

Participating genes (11): TraesTSP1A01G388000, TraesTSP1B01G400100, TraesTSP1D01G396800, TraesTSP2B01G051800, TraesTSP2D01G041100, TraesTSP3A01G521200, TraesTSP3B01G584300, TraesTSP3D01G526700, TraesTSP5A01G394300, TraesTSP5B01G411500, TraesTSP5D01G417000

Name of the pathway: Arginine degradation
Plant Reactome R-TSP-1119289; GO: obsolete L-arginine catabolic process to proline via ornithine (GO:0010121)

Parent pathway: Amino acid biosynthesis